Coenzyme A biosynthesis in Amphiplicatus metriothermophilus

Class: Cofactor biosynthesis. Proteins placed by automatic annotation (unreviewed entries).

Sub-pathway: CoA from (R)-pantothenate
Step 1 of 5: pantothenate kinase (EC 2.7.1.33). Genes: coaX (SAMN06297382_2359, A0A239PWZ3)
  (R)-pantothenate + ATP = (R)-4'-phosphopantothenate + ADP + H(+) [RHEA:16373]
Step 3 of 5: phosphopantothenoylcysteine decarboxylase (EC 4.1.1.36); phosphopantothenate--cysteine ligase (CTP) (EC 6.3.2.5). Genes: coaBC (SAMN06297382_0647, A0A239PK14)
  N-[(R)-4-phosphopantothenoyl]-L-cysteine + H(+) = (R)-4'-phosphopantetheine + CO2 [RHEA:16793]
  (R)-4'-phosphopantothenate + L-cysteine + CTP = N-[(R)-4-phosphopantothenoyl]-L-cysteine + CMP + diphosphate + H(+) [RHEA:19397]
Step 4 of 5: pantetheine-phosphate adenylyltransferase (EC 2.7.7.3). Genes: coaD (SAMN06297382_1917, A0A239PTY7)
  (R)-4'-phosphopantetheine + ATP + H(+) = 3'-dephospho-CoA + diphosphate [RHEA:19801]
Step 5 of 5: dephospho-CoA kinase (EC 2.7.1.24). Genes: coaE (SAMN06297382_0512, A0A239PJN5)
  3'-dephospho-CoA + ATP = ADP + CoA + H(+) [RHEA:18245]
